Organism: Acinetobacter courvalinii. Proteins placed by automatic annotation (unreviewed entries).

Member: aconitate hydratase (EC 4.2.1.3); 2-methylisocitrate dehydratase (EC 4.2.1.99). Genes: F888_02525 (N9PUI4)
  citrate = D-threo-isocitrate [RHEA:10336]
  (2S,3R)-3-hydroxybutane-1,2,3-tricarboxylate = 2-methyl-cis-aconitate + H2O [RHEA:17941]
Member: methylisocitrate lyase (EC 4.1.3.30). Genes: prpB (F888_00399, N9P0Z4)
  (2S,3R)-3-hydroxybutane-1,2,3-tricarboxylate = pyruvate + succinate [RHEA:16809]

Pathway: propanoate degradation (organic acid metabolism) in Acinetobacter courvalinii.
